Organism: Brassica napus
Source: MapMan bin assignment (PLAZA 5.0)

Plus-end-tracking protein (10):
C03p64340, C03p71910, C02p62240, BNapus_Darmor_BZH_scaffold_88p00040, C07p24400, A07p16680, A02p42360, C09p11130, A09p09450, A06p19920

Kinesin-12-regulating protein kinase (3):
A08p03270, C03p89540, C05p34020

Protein kinase (4):
A03p09050, A10p20860, C03p10540, C09p57750

Motor protein (4):
A04p07720, A08p24380, C03p76830, C04p41390

Protein (9):
A01p18000, A02p09780, A03p14170, A08p20720, A10p12500, C01p22820, C02p16310, C08p09960, C09p45750

Integrity regulator (6):
A05p32390, A05p30550, C05p49030, C03p68770, C05p46290, A06p22220

MapMan bin: Cell cycle organisation > cytokinesis > phragmoplast microtubule organization
Identifier: 13.4.3
Parent bin: Cell cycle organisation > cytokinesis
Child terms with annotated genes: Cell cycle organisation > cytokinesis > phragmoplast microtubule organization > microtubule plus-end-tracking protein (EB1) (10); Cell cycle organisation > cytokinesis > phragmoplast microtubule organization > Kinesin-12-regulating protein kinase (TIO) (3); Cell cycle organisation > cytokinesis > phragmoplast microtubule organization > protein kinase (RUK) (4); Cell cycle organisation > cytokinesis > phragmoplast microtubule organization > microtubule-based motor protein (Kinesin-10) (4); Cell cycle organisation > cytokinesis > phragmoplast microtubule organization > microtubule-associated protein (MAP65-2) (9); Cell cycle organisation > cytokinesis > phragmoplast microtubule organization > phragmoplast integrity regulator (Kinesin-12) (6)
